Organism: Chara braunii
Source: MapMan bin assignment (PLAZA 5.0)

Genes assigned to this bin (1):
- CBR_g10802

MapMan bin: Cell cycle organisation > germline development > embryogenesis > E3 ubiquitin protein ligase (RHF)
Identifier: 13.7.4.4
Parent bin: Cell cycle organisation > germline development > embryogenesis
